EIF5A hypusination in Pelecanoides urinatrix

Class: Protein modification. Proteins placed by automatic annotation (unreviewed entries).

Member: deoxyhypusine monooxygenase (EC 1.14.99.29). Genes: Dohh (PELURI_R05493, A0A7L3C9K5)
  [eIF5A protein]-deoxyhypusine + AH2 + O2 = [eIF5A protein]-hypusine + A + H2O [RHEA:14101]
